# Protein translocation > endoplasmic reticulum > co-translational insertion system > Sec61 subcomplex > subunit beta

Organism: Punica granatum
Source: MapMan bin assignment (PLAZA 5.0)

Genes assigned to this bin (2):
- PGR004G0727
- PGR119G2055

Identifier: 23.3.1.3.2
Parent bin: Protein translocation > endoplasmic reticulum > co-translational insertion system > Sec61 subcomplex
